Polypeptide chain elongation in Flavobacterium seoulense

Class: Protein biosynthesis. Proteins placed by automatic annotation (unreviewed entries).

Other members. Genes: efp (FEM21_30630, A0A066WIT1)
